External stimuli response > toxic compounds > heavy metal
Carica papaya, MapMan bin assignment (PLAZA 5.0)

Identifier: 26.7.1
Parent bin: External stimuli response > toxic compounds
Child terms with annotated genes: External stimuli response > toxic compounds > heavy metal > metallothionein (3)

External stimuli response > toxic compounds > heavy metal > metallothionein (3):
Cpa.g.sc228.19, Cpa.g.sc60.30, Cpa.g.sc81.153
